Reactions with no subsystem in Firmicutes bacterium CAG:272 (metagenomic species pangenome msp_0447) (part 1 of 3)
Subsystem of Gut microbiome atlas model msp_0447, a genome-scale metabolic model of Firmicutes bacterium CAG:272 (metagenomic species pangenome msp_0447). It holds 460 reactions.

1. Raffinose:raffinose alpha-D-galactosyltransferase, EC 2.4.1.166
   2 Melitose ⇌ Sucrose + 1F-alpha-D-Galactosylraffinose  (cytosol)

2. glutathione:NAD+ oxidoreductase, EC 1.8.1.7
   NADH + H+ + Oxidized glutathione → NAD + 2 GSH  (cytosol)

3. Biomass_Bacteria
   54.613 H2O + 59.98 ATP + 0.001787 NAD + 4.5e-05 NADH + 0.000335 NADPH + 0.000112 NADP + 0.000168 CoA + 0.01128 NH3 + 0.000223 FAD + 0.000223 Pyridoxal phosphate + 0.000223 S-Adenosyl-L-methionine + 0.000279 Acetyl-CoA + 0.2557 L-Glutamate + 0.000223 Heme + 0.003008 Mn2+ + 0.5953 Glycine + 0.003008 Zn2+ + 0.4991 L-Alanine + 0.2091 GTP + 0.3334 L-Lysine + 0.2342 L-Aspartate + 0.000223 GSH + 0.00376 Sulfate + 0.2874 L-Arginine + 0.1298 CTP + 0.2557 L-Glutamine + 0.2097 L-Serine + 0.000223 TPP + 0.003008 Cu2+ + 0.1493 L-Methionine + 0.1401 UTP + 0.004512 Ca2+ + 0.05523 L-Tryptophan + 0.18 L-Phenylalanine + 0.134 L-Tyrosine + 3.1e-05 Malonyl-CoA + 9.8e-05 Succinyl-CoA + 0.08899 L-Cysteine + 0.000223 Tetrahydrofolate + 0.004512 Cl- + 0.4378 L-Leucine + 0.02481 dATP + 0.03327 Putrescine + 0.0921 L-Histidine + 0.000223 5-10-Methylenetetrahydrofolate + 0.2148 L-Proline + 0.2342 L-Asparagine + 0.003008 Co2+ + 0.4119 L-Valine + 0.2465 L-Threonine + 0.000223 10-Formyltetrahydrofolate + 0.000223 Chorismate + 0.000223 Riboflavin + 0.02561 dGTP + 0.007519 Mg + 0.006744 Spermidine + 0.2823 L-Isoleucine + 0.000223 5-Methyltetrahydrofolate + 0.02561 dCTP + 0.02481 TTP + 0.000223 Siroheme + 5.5e-05 Bactoprenyl diphosphate + 0.006767 Fe2+ + 0.006767 fe3 + 0.001345 two linked disacharide tripeptide murein units (uncrosslinked, middle of chain) + 0.000605 two disacharide linked murein units, tripeptide crosslinked tetrapeptide (A2pm->D-ala) (middle of chain) + 0.005381 two linked disacharide tetrapeptide murein units (uncrosslinked, middle of chain) + 0.005448 two disacharide linked murein units, tetrapeptide corsslinked tetrapeptide (A2pm->D-ala) (middle of chain) + 0.000673 three disacharide linked murein units (tetrapeptide crosslinked tetrapeptide (A2pm->D-ala) & tetrapeptide corsslinked tetrapeptide (A2pm->D-ala)) (middle of chain) → 59.81 ADP + 58.8062 Phosphate + 0.7498 PPi + 59.81 H+ + Biomass  (cytosol)

4. Triphosphate phosphohydrolase, EC 3.6.1.25, 3.6.1.1
   Phosphate + PPi → H2O + Triphosphate  (cytosol)

5. adenylate kinase (Inorganic triphosphate), EC 2.7.4.3
   AMP + H+ + Triphosphate ⇌ ADP + PPi  (cytosol)

6. 2,3-Diaminopropionate ammonia-lyase, EC 4.3.1.15
   H2O + H+ + 2,3-Diaminopropionate → 2 NH3 + Pyruvate  (cytosol)

7. Cystathionine L-homocysteine-lyase (deaminating), EC 4.4.1.8
   H2O + Cystathionine ⇌ NH3 + Pyruvate + Homocysteine  (cytosol)

8. rxn05938, EC 1.2.7.1
   CoA + Pyruvate + Oxidizedferredoxin → CO2 + Acetyl-CoA + H+ + Reducedferredoxin  (cytosol)

9. Acetyl-CoA:maltose O-acetyltransferase, EC 2.3.1.79
   Acetyl-CoA + Maltose → CoA + Acetyl-maltose  (cytosol)

10. Acetyl-CoA:2-deoxystreptamine-antibiotic N3'-acetyltransferase, EC 2.3.1.81
   Acetyl-CoA + 2-Deoxystreptamine antibiotic → CoA + N3'-Acetyl-2-deoxystreptamine antibiotic  (cytosol)

11. Acetyl-CoA:carbon-dioxide ligase (ADP-forming), EC 6.4.1.2
   Acetyl-CoA + Carboxybiotin-carboxyl-carrier protein → Malonyl-CoA + Holo-[carboxylase]  (cytosol)

12. D-glucose O-acetyltransferase, EC 2.3.1.79
   Acetyl-CoA + D-Glucose → CoA + 6-Acetyl-D-glucose  (cytosol)

13. Acetyl-CoA:histone acetyltransferase, EC 2.3.1.48
   Acetyl-CoA + Histone-L-lysine → CoA + Acetylhistone  (cytosol)

14. acetyl-CoA:phosphinothricin N-acetyltransferase, EC 2.3.1.183
   Acetyl-CoA + Phosphinothricin ⇌ CoA + N-Acetylphinothricin  (cytosol)

15. L-Glutamate:ferredoxin oxidoreductase (transaminating), EC 1.4.7.1
   2 L-Glutamate + Oxidizedferredoxin ⇌ 2-Oxoglutarate + L-Glutamine + 2 H+ + Reducedferredoxin  (cytosol)

16. 4-Hydroxy-L-glutamate:2-oxoglutarate aminotransferase, EC 2.6.1.23, 2.6.1.1
   2-Oxoglutarate + 4-Hydroxy-L-glutamate ⇌ L-Glutamate + 4-Hydroxy-2-oxoglutarate  (cytosol)

17. 10-Formyltetrahydrofolate:L-glutamate ligase (ADP-forming), EC 6.3.2.12, 6.3.2.17
   ATP + L-Glutamate + 10-Formyltetrahydrofolate → ADP + Phosphate + H+ + 10-Formyl-THF-L-glutamate  (cytosol)

18. 10-Formyltetrahydrofolyl L-glutamate:L-glutamate gamma-ligase, EC 6.3.2.17
   ATP + L-Glutamate + 10-Formyl-THF-L-glutamate → ADP + Phosphate + H+ + 10-Formyl-THF-polyglutamate  (cytosol)

19. Aromatic-amino-acid:2-oxoglutarate aminotransferase, EC 2.6.1.57
   L-Glutamate + Aromatic oxo acid → 2-Oxoglutarate + 3 H+ + Aromatic amino acid  (cytosol)

20. rxn11732, EC 1.1.1.95
   NADH + 2-Oxoglutarate + H+ → NAD + 2-Hydroxyglutarate  (cytosol)

21. D-Lysine:2-oxoglutarate aminotransferase, EC 2.6.1.21
   2-Oxoglutarate + D-Lysine ⇌ L-Glutamate + 2-Oxo-6-aminocaproate  (cytosol)

22. Ferredoxin:NADP+ oxidoreductase, EC 1.18.1.2
   NADP + H+ + Reducedferredoxin ⇌ NADPH + Oxidizedferredoxin  (cytosol)

23. Reduced ferredoxin:H+ oxidoreductase, EC 1.12.7.2
   2 Oxidizedferredoxin + H2 → 2 H+ + 2 Reducedferredoxin  (cytosol)

24. 2-oxobutanoate:ferredoxin 2-oxidoreductase (CoA-propionylating), EC 1.2.7.1, 1.2.7.2
   CoA + 2-Oxobutyrate + Oxidizedferredoxin ⇌ CO2 + H+ + Propionyl-CoA + Reducedferredoxin  (cytosol)

25. PDH2, EC 1.2.7.1
   CoA + Pyruvate + FMN + H+ → CO2 + Acetyl-CoA + FMNH2  (cytosol)

26. TMDSf, EC 2.1.1.45
   5-10-Methylenetetrahydrofolate + dUMP + FMNH2 ⇌ FMN + Tetrahydrofolate + dTMP  (cytosol)

27. 5,6,7,8-Tetrahydrofolate:NAD+ oxidoreductase, EC 1.5.1.3
   NAD + Tetrahydrofolate → NADH + 3 H+ + Folate  (cytosol)

28. 5,6,7,8-Tetrahydrofolate:NADP+ oxidoreductase, EC 1.5.1.3
   NADP + Tetrahydrofolate → NADPH + 3 H+ + Folate  (cytosol)

29. 4-oxalcitromalate aldolase, EC 4.1.3.17
   4-oxalcitromalate ⇌ Pyruvate + Oxaloacetate  (cytosol)

30. Hypothetical enzyme
   H2O + Pyruvate + Glyceraldehyde3-phosphate → Phosphate + CO2 + 1-Deoxy-D-xylulose  (cytosol)

31. thiazole synthesis from xylulose
   L-Tyrosine + L-Cysteine + 1-Deoxy-D-xylulose → H2O + CO2 + NH3 + Pyruvate + 2 H+ + 4-Methyl-5--2-hydroxyethyl-thiazole + 4-Hydroxy-benzylalcohol  (cytosol)

32. rxn90004, EC 2.7.1.40
   Pyruvate + dCTP ⇌ Phosphoenolpyruvate + dCDP  (cytosol)

33. CTP:pyruvate O2-phosphotransferase, EC 2.7.1.40
   Phosphoenolpyruvate + CDP → Pyruvate + CTP  (cytosol)

34. rxn90005, EC 2.7.1.40
   Pyruvate + TTP ⇌ Phosphoenolpyruvate + dTDP  (cytosol)

35. UTP:pyruvate O2-phosphotransferase, EC 2.7.1.40
   UDP + Phosphoenolpyruvate → Pyruvate + UTP  (cytosol)

36. UTP:D-fructose-6-phosphate 1-phosphotransferase, EC 2.7.1.11
   UTP + D-fructose-6-phosphate → UDP + D-fructose-1,6-bisphosphate  (cytosol)

37. UTP:Sedoheptulose 7-phosphate 1-phosphotransferase, EC 2.7.1.11
   UTP + Sedoheptulose7-phosphate → UDP + Sedoheptulose 1,7-bisphosphate  (cytosol)

38. UDP-N-acetylglucosamine diphosphorylase, EC 2.7.7.23
   UTP + N-Acetyl-D-glucosamine1-phosphate ⇌ PPi + UDP-N-acetyl-D-galactosamine  (cytosol)

39. UDP-N-acetyl-D-galactosamine:D-glucuronyl-N-acetyl-1,3-beta-D-, EC 2.4.1.175
   UDP-N-acetyl-D-galactosamine + D-Glucuronyl-N-acetyl-1,3-beta-D-galactosaminylproteoglycan ⇌ UDP + N-Acetyl-beta-D-galactosaminyl-1,4-beta-D-glucuronyl-N-acetyl-1,3- beta-D-galactosaminylproteoglycan  (cytosol)

40. UDP-N-acetyl-D-galactosamine pyrophosphohydrolase (periplasm), EC 3.6.1.45
   H2O + UDP-N-acetyl-D-galactosamine → UMP + N-Acetyl-D-galactosamine 1-phosphate  (cytosol)

41. UDPMurAc(oyl-L-Ala-D-gamma-Glu-L-Lys-D-Ala-D-Ala):undecaprenyl-, EC 2.7.8.13
   Undecaprenylphosphate + UDP-N-acetylmuramoyl-L-alanyl-D-glutamyl-L-lysyl-D-alanyl-D-alanine ⇌ UMP + N-acetylmuramoyl-L-alanyl-D-glutamyl-L-lysyl-D-alanyl-D-alanine-diphosphoundecaprenol  (cytosol)

42. UDP-N-acetylglucosamine-N-acetylmuramyl-(pentapeptide)pyrophosphoryl-undecaprenol N-acetylglucosamine transferase, EC 2.4.1.227
   UDP-N-acetylglucosamine + N-acetylmuramoyl-L-alanyl-D-glutamyl-L-lysyl-D-alanyl-D-alanine-diphosphoundecaprenol ⇌ UDP + Undecaprenyl-diphospho-N-acetylmuramoyl-(N-acetylglucosamine)-L-alanyl-D-glutamyl-L-lysyl-D-alanyl-D-alanine  (cytosol)

43. Undecaprenyl-diphospho-N-acetylmuramoyl-(N-acetylglucosamine)-, EC 6.3.1.2
   ATP + NH3 + Undecaprenyl-diphospho-N-acetylmuramoyl-(N-acetylglucosamine)-L-alanyl-D-glutamyl-L-lysyl-D-alanyl-D-alanine → ADP + Phosphate + H+ + Undecaprenyl-diphospho-N-acetylmuramoyl-(N-acetylglucosamine)-L-alanyl-D-glutaminyl-L-lysyl-D-alanyl-D-alanine  (cytosol)

44. N-acetyl-D-galactosamine 1-phosphatase (periplasm), EC 3.1.3.10
   H2O + N-Acetyl-D-galactosamine 1-phosphate → Phosphate + H+ + N-Acetyl-D-chondrosamine  (cytosol)

45. ITP:pyruvate O2-phosphotransferase, EC 2.7.1.40
   Phosphoenolpyruvate + IDP → Pyruvate + ITP  (cytosol)

46. ITP:D-fructose-6-phosphate 1-phosphotransferase, EC 2.7.1.11
   ITP + D-fructose-6-phosphate → IDP + D-fructose-1,6-bisphosphate  (cytosol)

47. adentylate kinase (ITP), EC 2.7.4.3
   AMP + ITP ⇌ ADP + IDP  (cytosol)

48. ITP:Sedoheptulose 7-phosphate 1-phosphotransferase, EC 2.7.1.11
   ITP + Sedoheptulose7-phosphate → IDP + Sedoheptulose 1,7-bisphosphate  (cytosol)

49. CTP:D-fructose-6-phosphate 1-phosphotransferase, EC 2.7.1.11
   CTP + D-fructose-6-phosphate → CDP + D-fructose-1,6-bisphosphate  (cytosol)

50. CTP:Sedoheptulose 7-phosphate 1-phosphotransferase, EC 2.7.1.11
   CTP + Sedoheptulose7-phosphate → CDP + Sedoheptulose 1,7-bisphosphate  (cytosol)

51. CTP:N-acylneuraminate cytidylyltransferase, EC 2.7.7.43
   CTP + N-Acylneuraminate → PPi + CMP-N-acylneuraminate  (cytosol)

52. CDP-diacylglycerol synthetase (n-C12:0), EC 2.7.7.41
   CTP + 1,2-didodecanoyl-sn-glycerol 3-phosphate ⇌ PPi + CDP-1,2-didodecanoylglycerol  (cytosol)

53. Phosphatidylglycerol synthase (n-C12:0), EC 2.7.8.5
   Glycerol-3-phosphate + CDP-1,2-didodecanoylglycerol ⇌ CMP + Phosphatidylglycerophosphate didodecanoyl  (cytosol)

54. phosphatidylglycerol phosphate phosphatase (n-C14:0), EC 3.1.3.27
   H2O + Phosphatidylglycerophosphate didodecanoyl → Phosphate + H+ + Phosphatidylglycerol didodecanoyl  (cytosol)

55. Phosphatidylserine syntase (n-C12:0), EC 2.7.8.8
   L-Serine + CDP-1,2-didodecanoylglycerol → CMP + H+ + phosphatidylserine didodecanoyl  (cytosol)

56. Phosphatidylserine decarboxylase (n-C12:0), EC 4.1.1.65
   2 H+ + phosphatidylserine didodecanoyl ⇌ CO2 + phosphatidylethanolamine didodecanoyl  (cytosol)

57. CDP-diacylglycerol synthetase (n-C14:0), EC 2.7.7.41
   CTP + 1,2-ditetradecanoyl-sn-glycerol 3-phosphate ⇌ PPi + CDP-1,2-ditetradecanoylglycerol  (cytosol)

58. Phosphatidylglycerol synthase (n-C14:0), EC 2.7.8.5
   Glycerol-3-phosphate + CDP-1,2-ditetradecanoylglycerol ⇌ CMP + Phosphatidylglycerophosphate ditetradecanoyl  (cytosol)

59. phosphatidylglycerol phosphate phosphatase (n-C14:0), EC 3.1.3.27
   H2O + Phosphatidylglycerophosphate ditetradecanoyl → Phosphate + H+ + Phosphatidylglycerol ditetradecanoyl  (cytosol)

60. Phosphatidylserine syntase (n-C14:0), EC 2.7.8.8
   L-Serine + CDP-1,2-ditetradecanoylglycerol → CMP + H+ + phosphatidylserine ditetradecanoyl  (cytosol)

61. Phosphatidylserine decarboxylase (n-C14:0), EC 4.1.1.65
   2 H+ + phosphatidylserine ditetradecanoyl ⇌ CO2 + phosphatidylethanolamine ditetradecanoyl  (cytosol)

62. CDP-diacylglycerol synthetase (n-C14:1), EC 2.7.7.41
   CTP + 1,2-ditetradec-7-enoyl-sn-glycerol 3-phosphate ⇌ PPi + CDP-1,2-ditetradec-7-enoylglycerol  (cytosol)

63. Phosphatidylglycerol synthase (n-C14:1), EC 2.7.8.5
   Glycerol-3-phosphate + CDP-1,2-ditetradec-7-enoylglycerol ⇌ CMP + Phosphatidylglycerophosphate ditetradec-7-enoyl  (cytosol)

64. phosphatidylglycerol phosphate phosphatase (n-C14:1), EC 3.1.3.27
   H2O + Phosphatidylglycerophosphate ditetradec-7-enoyl → Phosphate + H+ + Phosphatidylglycerol ditetradec-7-enoyl  (cytosol)

65. Phosphatidylserine syntase (n-C14:1), EC 2.7.8.8
   L-Serine + CDP-1,2-ditetradec-7-enoylglycerol → CMP + H+ + phosphatidylserine ditetradec-7-enoyl  (cytosol)

66. Phosphatidylserine decarboxylase (n-C14:1), EC 4.1.1.65
   2 H+ + phosphatidylserine ditetradec-7-enoyl ⇌ CO2 + phosphatidylethanolamine ditetradec-7-enoyl  (cytosol)

67. CDP-diacylglycerol synthetase (n-C16:0), EC 2.7.7.41
   CTP + 1,2-dihexadecanoyl-sn-glycerol 3-phosphate ⇌ PPi + CDP-1,2-dihexadecanoylglycerol  (cytosol)

68. Phosphatidylglycerol synthase (n-C16:0), EC 2.7.8.5
   Glycerol-3-phosphate + CDP-1,2-dihexadecanoylglycerol → CMP + Phosphatidylglycerophosphate dihexadecanoyl  (cytosol)

69. phosphatidylglycerol phosphate phosphatase (n-C16:0), EC 3.1.3.27
   H2O + Phosphatidylglycerophosphate dihexadecanoyl → Phosphate + H+ + Phosphatidylglycerol dihexadecanoyl  (cytosol)

70. Phosphatidylserine syntase (n-C16:0), EC 2.7.8.8
   L-Serine + CDP-1,2-dihexadecanoylglycerol → CMP + H+ + phosphatidylserine dihexadecanoyl  (cytosol)

71. Phosphatidylserine decarboxylase (n-C16:0), EC 4.1.1.65
   2 H+ + phosphatidylserine dihexadecanoyl ⇌ CO2 + phosphatidylethanolamine dihexadecanoyl  (cytosol)

72. CDP-diacylglycerol synthetase (n-C16:1), EC 2.7.7.41
   CTP + 1,2-dihexadec-9-enoyl-sn-glycerol 3-phosphate ⇌ PPi + CDP-1,2-dihexadec-9-enoylglycerol  (cytosol)

73. Phosphatidylglycerol synthase (n-C16:1), EC 2.7.8.5
   Glycerol-3-phosphate + CDP-1,2-dihexadec-9-enoylglycerol ⇌ CMP + Phosphatidylglycerophosphate dihexadec-9-enoyl  (cytosol)

74. phosphatidylglycerol phosphate phosphatase (n-C16:1), EC 3.1.3.27
   H2O + Phosphatidylglycerophosphate dihexadec-9-enoyl → Phosphate + H+ + Phosphatidylglycerol dihexadec-9-enoyl  (cytosol)

75. Phosphatidylserine syntase (n-C16:1), EC 2.7.8.8
   L-Serine + CDP-1,2-dihexadec-9-enoylglycerol → CMP + H+ + phosphatidylserine dihexadec-9-enoyl  (cytosol)

76. Phosphatidylserine decarboxylase (n-C16:1), EC 4.1.1.65
   2 H+ + phosphatidylserine dihexadec-9-enoyl ⇌ CO2 + phosphatidylethanolamine dihexadec-9enoyl  (cytosol)

77. CDP-diacylglycerol synthetase (n-C18:0), EC 2.7.7.41
   CTP + 1,2-dioctadecanoyl-sn-glycerol 3-phosphate ⇌ PPi + CDP-1,2-dioctadecanoylglycerol  (cytosol)

78. Phosphatidylglycerol synthase (n-C18:0), EC 2.7.8.5
   Glycerol-3-phosphate + CDP-1,2-dioctadecanoylglycerol ⇌ CMP + Phosphatidylglycerophosphate dioctadecanoyl  (cytosol)

79. phosphatidylglycerol phosphate phosphatase (n-C18:0), EC 3.1.3.27
   H2O + Phosphatidylglycerophosphate dioctadecanoyl → Phosphate + H+ + Phosphatidylglycerol dioctadecanoyl  (cytosol)

80. Phosphatidylserine syntase (n-C18:0), EC 2.7.8.8
   L-Serine + CDP-1,2-dioctadecanoylglycerol → CMP + H+ + phosphatidylserine dioctadecanoyl  (cytosol)

81. Phosphatidylserine decarboxylase (n-C18:0), EC 4.1.1.65
   2 H+ + phosphatidylserine dioctadecanoyl ⇌ CO2 + phosphatidylethanolamine dioctadecanoyl  (cytosol)

82. CDP-diacylglycerol synthetase (n-C18:1), EC 2.7.7.41
   CTP + 1,2-dioctadec-11-enoyl-sn-glycerol 3-phosphate ⇌ PPi + CDP-1,2-dioctadec-11-enoylglycerol  (cytosol)

83. Phosphatidylglycerol synthase (n-C18:1), EC 2.7.8.5
   Glycerol-3-phosphate + CDP-1,2-dioctadec-11-enoylglycerol ⇌ CMP + Phosphatidylglycerophosphate dioctadec-11-enoyl  (cytosol)

84. phosphatidylglycerol phosphate phosphatase (n-C18:1), EC 3.1.3.27
   H2O + Phosphatidylglycerophosphate dioctadec-11-enoyl → Phosphate + H+ + Phosphatidylglycerol dioctadec-11-enoyl  (cytosol)

85. Phosphatidylserine syntase (n-C18:1), EC 2.7.8.8
   L-Serine + CDP-1,2-dioctadec-11-enoylglycerol → CMP + H+ + phosphatidylserine dioctadec-11-enoyl  (cytosol)

86. Phosphatidylserine decarboxylase (n-C18:1), EC 4.1.1.65
   2 H+ + phosphatidylserine dioctadec-11-enoyl ⇌ CO2 + phosphatidylethanolamine dioctadec-11-enoyl  (cytosol)

87. ribonucleoside-triphosphate reductase (CTP) (flavodoxin)
   CTP + flavodoxin (reduced) ⇌ H2O + dCTP + flavodoxin (oxidized)  (cytosol)

88. flavodoxin reductase (NADPH), EC 1.18.1.2
   NADPH + H+ + flavodoxin (oxidized) ⇌ NADP + flavodoxin (reduced)  (cytosol)

89. ribonucleoside-triphosphate reductase (ATP) (flavodoxin)
   ATP + flavodoxin (reduced) ⇌ H2O + dATP + flavodoxin (oxidized)  (cytosol)

90. rxn90003, EC 2.7.2.3
   H+ + dATP + 3-Phosphoglycerate ⇌ dADP + 1,3-Bisphospho-D-glycerate  (cytosol)

91. rxn90002, EC 2.7.2.3
   H+ + 3-Phosphoglycerate + dGTP ⇌ 1,3-Bisphospho-D-glycerate + dGDP  (cytosol)

92. mevalonate kinase (ctp), EC 2.7.1.36
   CTP + Mevalonic acid → CDP + 5-phosphomevalonate  (cytosol)

93. phosphopantothenate-cysteine ligase, EC 6.3.2.5
   CTP + L-Cysteine + 4-phosphopantothenate → Phosphate + H+ + CDP + (R)-4'-Phosphopantothenoyl-L-cysteine  (cytosol)

94. isoheptadecanoyl-phosphatidate cytidylyltransferase, EC 2.7.7.41
   CTP + 1,2-diisoheptadecanoyl-sn-glycerol 3-phosphate ⇌ PPi + CDP-1,2-diisoheptadecanoylglycerol  (cytosol)

95. isoheptadecanoyl-CDPdiacylglycerol-serine O-phosphatidyltransferase, EC 2.7.8.8
   L-Serine + CDP-1,2-diisoheptadecanoylglycerol → CMP + H+ + Diisoheptadecanoylphosphatidylserine  (cytosol)

96. isoheptadecanoyl-CDPdiacylglycerol:sn-glycerol-3-phosphate 3-phosphatidyltransferase, EC 2.7.8.5
   Glycerol-3-phosphate + CDP-1,2-diisoheptadecanoylglycerol → CMP + Diisoheptadecanoylphosphatidylglycerophosphate  (cytosol)

97. isoheptadecanoyl-Phosphatidylglycerophosphate phosphohydrolase, EC 3.1.3.27
   H2O + Diisoheptadecanoylphosphatidylglycerophosphate → Phosphate + H+ + Diisoheptadecanoylphosphatidylglycerol  (cytosol)

98. anteisoheptadecanoyl-phosphatidate cytidylyltransferase, EC 2.7.7.41
   CTP + 1,2-dianteisoheptadecanoyl-sn-glycerol 3-phosphate ⇌ PPi + CDP-1,2-dianteisoheptadecanoylglycerol  (cytosol)

99. anteisoheptadecanoyl-CDPdiacylglycerol-serine O-phosphatidyltransferase, EC 2.7.8.8
   L-Serine + CDP-1,2-dianteisoheptadecanoylglycerol → CMP + H+ + Dianteisoheptadecanoylphosphatidylserine  (cytosol)

100. anteisoheptadecanoyl-CDPdiacylglycerol:sn-glycerol-3-phosphate 3-phosphatidyltransferase, EC 2.7.8.5
   Glycerol-3-phosphate + CDP-1,2-dianteisoheptadecanoylglycerol → CMP + Dianteisoheptadecanoylphosphatidylglycerophosphate  (cytosol)

101. anteisoheptadecanoyl-Phosphatidylglycerophosphate phosphohydrolase, EC 3.1.3.27
   H2O + Dianteisoheptadecanoylphosphatidylglycerophosphate → Phosphate + H+ + Dianteisoheptadecanoylphosphatidylglycerol  (cytosol)

102. isotetradecanoyl-phosphatidate cytidylyltransferase, EC 2.7.7.41
   CTP + 1,2-diisotetradecanoyl-sn-glycerol 3-phosphate ⇌ PPi + CDP-1,2-diisotetradecanoylglycerol  (cytosol)

103. isotetradecanoyl-CDPdiacylglycerol-serine O-phosphatidyltransferase, EC 2.7.8.8
   L-Serine + CDP-1,2-diisotetradecanoylglycerol → CMP + H+ + Diisotetradecanoylphosphatidylserine  (cytosol)

104. isotetradecanoyl-CDPdiacylglycerol:sn-glycerol-3-phosphate 3-phosphatidyltransferase, EC 2.7.8.5
   Glycerol-3-phosphate + CDP-1,2-diisotetradecanoylglycerol → CMP + Diisotetradecanoylphosphatidylglycerophosphate  (cytosol)

105. isotetradecanoyl-Phosphatidylglycerophosphate phosphohydrolase, EC 3.1.3.27
   H2O + Diisotetradecanoylphosphatidylglycerophosphate → Phosphate + H+ + Diisotetradecanoylphosphatidylglycerol  (cytosol)

106. isopentadecanoyl-phosphatidate cytidylyltransferase, EC 2.7.7.41
   CTP + 1,2-diisopentadecanoyl-sn-glycerol 3-phosphate ⇌ PPi + CDP-1,2-diisopentadecanoylglycerol  (cytosol)

107. isopentadecanoyl-CDPdiacylglycerol-serine O-phosphatidyltransferase, EC 2.7.8.8
   L-Serine + CDP-1,2-diisopentadecanoylglycerol → CMP + H+ + Diisopentadecanoylphosphatidylserine  (cytosol)

108. isopentadecanoyl-CDPdiacylglycerol:sn-glycerol-3-phosphate 3-phosphatidyltransferase, EC 2.7.8.5
   Glycerol-3-phosphate + CDP-1,2-diisopentadecanoylglycerol → CMP + Diisopentadecanoylphosphatidylglycerophosphate  (cytosol)

109. isopentadecanoyl-Phosphatidylglycerophosphate phosphohydrolase, EC 3.1.3.27
   H2O + Diisopentadecanoylphosphatidylglycerophosphate → Phosphate + H+ + Diisopentadecanoylphosphatidylglycerol  (cytosol)

110. anteisopentadecanoyl-phosphatidate cytidylyltransferase, EC 2.7.7.41
   CTP + 1,2-dianteisopentadecanoyl-sn-glycerol 3-phosphate ⇌ PPi + CDP-1,2-dianteisopentadecanoylglycerol  (cytosol)

111. anteisopentadecanoyl-CDPdiacylglycerol-serine O-phosphatidyltransferase, EC 2.7.8.8
   L-Serine + CDP-1,2-dianteisopentadecanoylglycerol → CMP + H+ + Dianteisopentadecanoylphosphatidylserine  (cytosol)

112. anteisopentadecanoyl-CDPdiacylglycerol:sn-glycerol-3-phosphate 3-phosphatidyltransferase, EC 2.7.8.5
   Glycerol-3-phosphate + CDP-1,2-dianteisopentadecanoylglycerol → CMP + Dianteisopentadecanoylphosphatidylglycerophosphate  (cytosol)

113. anteisopentadecanoyl-Phosphatidylglycerophosphate phosphohydrolase, EC 3.1.3.27
   H2O + Dianteisopentadecanoylphosphatidylglycerophosphate → Phosphate + H+ + Dianteisopentadecanoylphosphatidylglycerol  (cytosol)

114. isohexadecanoyl-phosphatidate cytidylyltransferase, EC 2.7.7.41
   CTP + 1,2-diisohexadecanoyl-sn-glycerol 3-phosphate ⇌ PPi + CDP-1,2-diisohexadecanoylglycerol  (cytosol)

115. isohexadecanoyl-CDPdiacylglycerol-serine O-phosphatidyltransferase, EC 2.7.8.8
   L-Serine + CDP-1,2-diisohexadecanoylglycerol → CMP + H+ + Diisohexadecanoylphosphatidylserine  (cytosol)

116. isohexadecanoyl-CDPdiacylglycerol:sn-glycerol-3-phosphate 3-phosphatidyltransferase, EC 2.7.8.5
   Glycerol-3-phosphate + CDP-1,2-diisohexadecanoylglycerol → CMP + Diisohexadecanoylphosphatidylglycerophosphate  (cytosol)

117. isohexadecanoyl-Phosphatidylglycerophosphate phosphohydrolase, EC 3.1.3.27
   H2O + Diisohexadecanoylphosphatidylglycerophosphate → Phosphate + H+ + Diisohexadecanoylphosphatidylglycerol  (cytosol)

118. 4-hydroxy-benzyl-alcohol dehydrogenase
   NAD + 4-Hydroxy-benzylalcohol ⇌ NADH + H+ + p-Hydroxybenzaldehyde  (cytosol)

119. Acetamide amidohydrolase, EC 3.5.1.4
   H2O + Acetamide → NH3 + Acetate  (cytosol)

120. D-Mannitol-1-phosphate:NAD+ 5-oxidoreductase, EC 1.1.1.17
   NAD + D-mannitol-1-phosphate ⇌ NADH + H+ + D-fructose-6-phosphate  (cytosol)

121. Pyrophosphate:D-fructose-6-phosphate 1-phosphotransferase, EC 2.7.1.90
   PPi + D-fructose-6-phosphate → Phosphate + H+ + D-fructose-1,6-bisphosphate  (cytosol)

122. D-Glucose-6-phosphate ketol-isomerase, EC 5.3.1.9
   D-glucose-6-phosphate ⇌ D-fructose-6-phosphate  (cytosol)

123. D-Mannose-6-phosphate ketol-isomerase, EC 5.3.1.8
   D-mannose-6-phosphate ⇌ D-fructose-6-phosphate  (cytosol)

124. ATP:D-fructose 6-phosphotransferase, EC 2.7.1.1, 2.7.1.4
   ATP + D-Fructose → ADP + D-fructose-6-phosphate  (cytosol)

125. 6-Phospho-beta-D-glucosyl-(1,4)-D-gluxose glucohydrolase, EC 3.2.1.86
   H2O + cellobiose 6-phoshate → D-Glucose + D-glucose-6-phosphate  (cytosol)

126. Amylomaltase (maltohexaose), EC 2.4.1.25
   Maltose + Maltohexaose ⇌ D-Glucose + Maltoheptaose  (cytosol)

127. Glucokinase, EC 2.7.1.2
   ATP + D-Glucose → ADP + beta-D-Glucose 6-phosphate  (cytosol)

128. beta-glucosidase (methyl-alpha-D-glucoside), EC 3.2.1.21
   H2O + alpha-Methyl-D-glucoside ⇌ D-Glucose + Methanol  (cytosol)

129. beta-glucosidase, EC 3.2.1.21
   H2O + beta-Methylglucoside ⇌ D-Glucose + Methanol  (cytosol)

130. Protein-L-glutamate-O4-methyl-ester acylhydrolase, EC 3.1.1.61
   H2O + Protein glutamate methyl ester ⇌ H+ + Methanol + Protein glutamate  (cytosol)

131. S-Adenosyl-L-methionine:protein-L-glutamate O-methyltransferase, EC 2.1.1.80
   S-Adenosyl-L-methionine + Protein glutamate → S-Adenosyl-homocysteine + Protein glutamate methyl ester  (cytosol)

132. uroporphyrinogen methyltransferase, EC 2.1.1.107
   2 S-Adenosyl-L-methionine + UroporphyrinogenIII ⇌ 2 S-Adenosyl-homocysteine + 4 H+ + Sirohydrochlorin  (cytosol)

133. S-adenosyl-L-methionine:dTDP-3-amino-3,4,6-trideoxy-D-glucoseN-methyltransferase (dTDP-D-desosamine-forming), EC 2.1.1.-
   2 S-Adenosyl-L-methionine + dTDP-3-amino-3,4,6-trideoxy-D-glucose ⇌ 2 S-Adenosyl-homocysteine + dTDP-alpha-D-desosamine  (cytosol)

134. sirohydrochlorin ferrochelatase
   Fe2+ + Sirohydrochlorin ⇌ 2 H+ + Siroheme  (cytosol)

135. Glycerophosphodiester glycerophosphohydrolase, EC 3.1.4.46
   H2O + Glycerophosphodiester → Alcohol + Glycerol-3-phosphate  (cytosol)

136. G3POA_BS, EC 2.3.1.15
   Glycerol-3-phosphate + 0.1 Palmitoyl-CoA + 0.03 strcoa + 0.03 Myristoyl-CoA + 0.07 fa11coa + 0.17 fa12coa + 0.01 fa1coa + 0.2 fa3coa + 0.34 fa4coa + 0.05 fa6coa ⇌ CoA + 0.01 1ag3p_BS  (cytosol)

137. glycerol-3-phosphate O-acyltransferase, EC 2.3.1.15
   Glycerol-3-phosphate + 0.1 Palmitoyl-CoA + 0.03 strcoa + 0.03 Myristoyl-CoA + 0.07 Iso-C17:0 CoA + 0.17 Anteiso-C17:0 CoA + 0.01 Iso-C14:0 CoA + 0.2 Iso-C15:0 CoA + 0.34 Anteiso-C15:0 CoA + 0.05 Iso-C16:0 CoA ⇌ CoA + 0.01 1ag3p_BS  (cytosol)

138. glycerol-3-phosphate acyltransferase (C12:0), EC 2.3.1.15
   Glycerol-3-phosphate + Dodecanoyl-ACP → ACP + 1-dodecanoyl-sn-glycerol 3-phosphate  (cytosol)

139. 1-tetradec-7-enoyl-sn-glycerol 3-phosphate O-acyltransferase (n-C14:1), EC 2.3.1.51
   Tetradecenoyl-ACP + 1-tetradec-7-enoyl-sn-glycerol 3-phosphate ⇌ ACP + 1,2-ditetradec-7-enoyl-sn-glycerol 3-phosphate  (cytosol)

140. 1-octadec-7-enoyl-sn-glycerol 3-phosphate O-acyltransferase (n-C18:1), EC 2.3.1.51
   Octadecenoyl-ACP + 1-octadec-11-enoyl-sn-glycerol 3-phosphate ⇌ ACP + 1,2-dioctadec-11-enoyl-sn-glycerol 3-phosphate  (cytosol)

141. glycerol-3-phosphate acyltransferase (C14:1), EC 2.3.1.15
   Glycerol-3-phosphate + Tetradecenoyl-ACP ⇌ ACP + 1-tetradec-7-enoyl-sn-glycerol 3-phosphate  (cytosol)

142. glycerol-3-phosphate acyltransferase (C18:1), EC 2.3.1.15
   Glycerol-3-phosphate + Octadecenoyl-ACP ⇌ ACP + 1-octadec-11-enoyl-sn-glycerol 3-phosphate  (cytosol)

143. Lysophospholipase L1 (2-acylglycerophosphotidate, n-C18:1) (periplasm), EC 3.1.1.5
   H2O + 1-octadec-11-enoyl-sn-glycerol 3-phosphate → H+ + Glycerol-3-phosphate + octadecenoate  (cytosol)

144. glycerol-3-phosphate acyltransferase (C14:0), EC 2.3.1.15
   Glycerol-3-phosphate + Myristoyl-ACP → ACP + 1-tetradecanoyl-sn-glycerol 3-phosphate  (cytosol)